# Ketogluconate Metabolism (SMP0462685, PW481578)

Organism: Rhizobium leguminosarum bv. trifolii WSM2304
Category: Metabolite Pathway / Metabolic
Propagated by homology from SMP0002017

## Description
The ketogluconate metabolism starts with the degradation of 2,5-didehydro-D-gluconate either through a NADPH dependent 2,5-diketo-D-gluconate reductase resulting in the release of a NADP and 5-dehydro-D-gluconate or through a NADPH dependent 2,5-diketo-D-gluconate reductase protein complex resulting in the release of a NADP and a 2-keto-L-gulonate. The 2-keto-L-gulonate interacts with a NADPH 2-keto-L-gulonate reductase resulting in a NADP and a L-idonate. The L-idonate interacts with a NADP L-idonate 5-dehydrogenase resulting in the release of hydrogen ion, a NADPH and a 5-dehydro-D-gluconate. The 5-dehydro-D-gluconate interacts with a NADPH driven 5-keto-D-gluconate 5-reductase resulting in the release of a NADP and a D-gluconate. The other way to produce D-gluconate is by having 2,5-Didehydro-D-gluconate interacting with a NADPH and hydrogen ion resulting in the release of a NADP and a 2-keto-D-gluconate which then interact with NADPH a 2-keto-D-gluconate reductase resulting in a NADP and a D-gluconate The D-gluconate is phosphorylated by an ATP driven D-gluconate kinase resulting in a ADP, a hydrogen ion and a D-gluconate 6-phosphate. This compound can either join the Entner-Doudoroff pathway or be metabolized by a NADP dependent 6-phosphogluconate dehydrogenase resulting in a NADPH, a carbon dioxide and a D-ribulose 5-phosphate. The Entner-doudoroff pathway is dehydrated by a phosphogluconate dehydratase resulting in a water molecule and a 2-dehydro-3-deoxy-D-gluconate 6-phosphate. This compound then interacts with a 2-keto-3-deoxygluconate 6-phosphate aldolase resulting in a D-glyceraldehyde 3-phosphate and a pyruvic acid. The d-glyceraldehyde 3-phosphate is incorporated into a glycolysis while the pyruvic acid is decarboxylated into acetyl CoA

## Compounds and other labels in the diagram
2,5-Diketo-D-gluconate; 2-Keto-3-deoxy-6-phosphogluconic acid; 2-Keto-L-gluconate; 5-Keto-D-gluconate; Adenosine diphosphate; Adenosine triphosphate; Carbon dioxide; D-Glyceraldehyde 3-phosphate; D-Ribulose 5-phosphate; gluconate 6-phosphate; Gluconic acid; Hydrogen Ion; L-Idonate; NADP; NADPH; Pyruvic acid; Water